Vancomycin resistance - Allobranchiibius sp. GilTou73
KEGG pathway alx01502
Organism: Allobranchiibius sp. GilTou73 (Prokaryotes > Bacteria > Actinomycetota > Allobranchiibius)
Projected from a reference pathway through KEGG orthologs, so not all of it need apply to this organism.
Class: Human Diseases > Drug resistance: antimicrobial

Vancomycin (VCM) is a glycopeptide antibiotic agent that inhibits the synthesis of peptidolgycan in the production of bacterial cell walls. It is active in most Gram-positive bacteria and acts by binding to the D-Ala-D-Ala C-terminus of pentapeptide, thus blocking the addition of subunits to the peptidoglycan backbone. The resistance to VCM was first described among enterococci in the late 1980s in Europe. Subsequently, vancomycin-resistant enteococci (VRE) have been observed in many countries. The genes encoding resistance are carried on plasmids that can tranfer themselves from cell to cell and on tranponsons that can jump from plamids to the chromosome. Up to now, at least six resistance operon types are characterized, namely VanA, VanB, VanC, VanD, VanE and VanG. The VanA and VanB operons are detected on plasmids or in the chromosome, whereas the rest are found in the chromosome. In addition, Streptomyces, which is non-pathogenic, non-glycopeptide-producing actinomycete, also shows high-level resistance to VCM. In Streptomyces, novel genes (vanK and vanJ) are characterized with no counterparts found in the resistance clusters of pathogenic bacteria. The expression of vancomycin resistance pathway is induced by the VanS-VanR two component system, and D-Ala-D-Lac or D-Ala-D-Ser dipsipeptides are formed in place of D-Ala-D-Ala dipeptide. Thus, VCM cannot bind to pentadepsipeptide[D-Lac] or pentadepsipeptide[D-Ser]. The D-Ala-D-Lac variation shows high levels of resistance to VCM, especially in VanA type, wheras the D-Ala-D-Ser variation shows low levels of resistance. The modified pepidoglycan can interact with cross-linking enzymes (PBPs), thus cell wall is successfully formed.

## Genes
- LVQ62_07160: hypothetical protein [K01921; EC 6.3.2.4]
- LVQ62_15815: D-alanine--D-alanine ligase [K01921; EC 6.3.2.4]
- alr (LVQ62_17230): alanine racemase [K01775; EC 5.1.1.1]
- LVQ62_10145: UDP-N-acetylmuramoyl-tripeptide--D-alanyl-D-alanine ligase [K01929; EC 6.3.2.10]
- mraY (LVQ62_10150): phospho-N-acetylmuramoyl-pentapeptide-transferase [K01000; EC 2.7.8.13]
- mraY (LVQ62_12445): phospho-N-acetylmuramoyl-pentapeptide-transferase [K01000; EC 2.7.8.13]
- murG (LVQ62_10165): undecaprenyldiphospho-muramoylpentapeptide beta-N-acetylglucosaminyltransferase [K02563; EC 2.4.1.227]
- LVQ62_06020: M15 family metallopeptidase [K07260; EC 3.4.17.14]
- LVQ62_14250: M15 family metallopeptidase [K07260; EC 3.4.17.14]
